Carbohydrate-active enzymes of one genome, by CAZy family (locus or protein name [GenBank protein]).
Glycoside Hydrolases (GH) in 26 proteins; GlycosylTransferases (GT) in 20 proteins; Carbohydrate Esterases (CE) in 3 proteins; Carbohydrate-Binding Modules (CBM) in 4 proteins

GH1
  P7F70_01795 (LacG) [WFM80168.1]
  P7F70_03575 [WFM80499.1]
  P7F70_03500 [WFM80485.1]
  P7F70_03555 [WFM80495.1]
  P7F70_08635 [WFM79571.1]
  P7F70_03520 [WFM80489.1]
GH13
  P7F70_08775 [WFM79596.1]
  P7F70_02830 [WFM80367.1]
  P7F70_01280 [WFM80090.1]
  P7F70_01255 (GtfA) [WFM80085.1]
  P7F70_09565 (TreC) [WFM79745.1]
GH23
  P7F70_05175 [WFM80778.1]
GH25
  P7F70_06800 [WFM79239.1]
GH32
  P7F70_09620 [WFM79755.1]
  P7F70_08390 [WFM79526.1]
  P7F70_02790 [WFM80360.1]
GH35
  P7F70_01090 [WFM80052.1]
GH36
  P7F70_01235 [WFM80081.1]
GH73
  P7F70_03425 [WFM80820.1]
  P7F70_09295 [WFM79694.1]
GH77
  P7F70_04520 (MalQ) [WFM80660.1]
GHnc
  P7F70_05740 [WFM79037.1]
  P7F70_10245 [WFM79868.1]
  P7F70_10070 [WFM79836.1]
GT2
  P7F70_03290 [WFM80451.1]
  P7F70_03545 [WFM80493.1]
  P7F70_03260 [WFM80445.1]
  P7F70_03275 [WFM80448.1]
GT4
  P7F70_05540 [WFM78997.1]
  P7F70_03270 [WFM80447.1]
  P7F70_05515 [WFM78992.1]
  P7F70_02835 [WFM80368.1]
  P7F70_06145 (GtfA) [WFM79116.1]
  P7F70_02840 [WFM80369.1]
GT5
  P7F70_06445 (GlgA) [WFM79169.1]
GT8
  P7F70_06140 (GtfB) [WFM79115.1]
GT26
  P7F70_05550 [WFM78999.1]
GT28
  P7F70_07685 [WFM79408.1]
GT35
  P7F70_04525 (GlgP) [WFM80661.1]
GT51
  P7F70_00770 (Pbp1B) [WFM80804.1]
  P7F70_08105 (Pbp1A) [WFM79473.1]
  P7F70_01120 (Pbp2A) [WFM80058.1]
GT119
  P7F70_06770 [WFM79233.1]
  P7F70_03145 [WFM80425.1]
CE4
  P7F70_03010 [WFM80400.1]
CE7
  P7F70_01175 [WFM80069.1]
CE9
  P7F70_01910 (NagA) [WFM80191.1]
CBM41+CBM48+GH13
  P7F70_06465 (PulA) [WFM79173.1]
CBM48+GH13
  P7F70_06460 (GlgB) [WFM79172.1]
CBM50
  P7F70_00410 [WFM79943.1]

Name of this entry: Streptococcus pluranimalium SP28.